One subsystem of AGORA2 Serratia fonticola GS2, a genome-scale metabolic model of Serratia fonticola GS2, version 2.01: 13 reactions and 14 genes.

1. adenylsuccinate lyase, EC 4.3.2.2
   N6-(1,2-Dicarboxyethyl)-AMP <=> AMP + Fumarate  (cytosol)
   Genes: Serratia_fonticola_GS2__.RAST.CDS.873 or Serratia_fonticola_GS2__.RAST.CDS.3085 or Serratia_fonticola_GS2__.RAST.CDS.3086
   Rhea 16856; KEGG R01083; MetaNetX MNXR95493

2. adenylosuccinate lyase, EC 4.3.2.2
   (S)-2-[5-Amino-1-(5-phospho-D-ribosyl)imidazole-4-carboxamido]succinate <=> 5-Amino-1-(5-Phospho-D-ribosyl)imidazole-4-carboxamide + Fumarate  (cytosol)
   Genes: Serratia_fonticola_GS2__.RAST.CDS.873 or Serratia_fonticola_GS2__.RAST.CDS.3086 or Serratia_fonticola_GS2__.RAST.CDS.3085
   MetaNetX MNXR95494

3. Phosphoribosylaminoimidazolecarboxamide Formyltransferase, EC 2.1.2.3
   10-Formyltetrahydrofolate + 5-Amino-1-(5-Phospho-D-ribosyl)imidazole-4-carboxamide <=> 5-Formamido-1-(5-phospho-D-ribosyl)imidazole-4-carboxamide + 5,6,7,8-Tetrahydrofolate  (cytosol)
   Genes: Serratia_fonticola_GS2__.RAST.CDS.205 and Serratia_fonticola_GS2__.RAST.CDS.205
   Rhea 22195; KEGG R04560; MetaNetX MNXR95639

4. IMP Cyclohydrolase, EC 2.1.2.3, 3.5.4.10
   H2O + IMP <=> 5-Formamido-1-(5-phospho-D-ribosyl)imidazole-4-carboxamide  (cytosol)
   Genes: Serratia_fonticola_GS2__.RAST.CDS.205 and Serratia_fonticola_GS2__.RAST.CDS.205
   Rhea 18448; KEGG R01127; MetaNetX MNXR100783

5. Glutamine Phosphoribosyldiphosphate Amidotransferase, EC 2.4.2.14
   L-glutamine + H2O + 5-Phospho-alpha-D-ribose 1-diphosphate => L-glutamate + Diphosphate + 5-Phospho-beta-D-ribosylamine  (cytosol)
   Genes: Serratia_fonticola_GS2__.RAST.CDS.4562
   Rhea 14908; KEGG R01072; MetaNetX MNXR100287

6. phosphoribosylglycinamide synthetase, EC 6.3.4.13
   ATP + Glycine + 5-Phospho-beta-D-ribosylamine => ADP + N1-(5-Phospho-D-ribosyl)glycinamide + H+ + phosphate  (cytosol)
   Genes: Serratia_fonticola_GS2__.RAST.CDS.206
   MetaNetX MNXR69784

7. phosphoribosylglycinamide formyltransferase, irreversible, EC 2.1.2.2
   10-Formyltetrahydrofolate + N1-(5-Phospho-D-ribosyl)glycinamide => N2-Formyl-N1-(5-phospho-D-ribosyl)glycinamide + H+ + 5,6,7,8-Tetrahydrofolate  (cytosol)
   Genes: Serratia_fonticola_GS2__.RAST.CDS.4856
   MetaNetX MNXR2551

8. Phosphoribosylformylglycinamidine Synthase, EC 6.3.5.3
   ATP + N2-Formyl-N1-(5-phospho-D-ribosyl)glycinamide + L-glutamine + H2O => ADP + 2-(Formamido)-N1-(5-phospho-D-ribosyl)acetamidine + L-glutamate + H+ + phosphate  (cytosol)
   Genes: Serratia_fonticola_GS2__.RAST.CDS.4991 and unknown gene and Serratia_fonticola_GS2__.RAST.CDS.4991
   MetaNetX MNXR103165

9. phosphoribosylaminoimidazole synthase, EC 6.3.3.1
   ATP + 2-(Formamido)-N1-(5-phospho-D-ribosyl)acetamidine => ADP + 5-amino-1-(5-phospho-D-ribosyl)imidazole + 2 H+ + phosphate  (cytosol)
   Genes: Serratia_fonticola_GS2__.RAST.CDS.4855
   MetaNetX MNXR103157

10. Phosphoribosylaminoimidazole carboxylase, EC 4.1.1.21
   5-amino-1-(5-phospho-D-ribosyl)imidazole + ATP + Bicarbonate => 5-amino-1-(5-phospho-D-ribosyl)imidazole-4-carboxylate + ADP + H+ + phosphate  (cytosol)
   Genes: Serratia_fonticola_GS2__.RAST.CDS.2114 and Serratia_fonticola_GS2__.RAST.CDS.2113
   MetaNetX MNXR79878

11. phosphoribosylaminoimidazolesuccinocarboxamide synthase, EC 6.3.2.6
   5-amino-1-(5-phospho-D-ribosyl)imidazole-4-carboxylate + L-aspartate + ATP => (S)-2-[5-Amino-1-(5-phospho-D-ribosyl)imidazole-4-carboxamido]succinate + ADP + H+ + phosphate  (cytosol)
   Genes: Serratia_fonticola_GS2__.RAST.CDS.4837
   MetaNetX MNXR103158

12. GAR transformylase-T, EC 2.1.2.-
   ATP + Formate + N1-(5-Phospho-D-ribosyl)glycinamide => ADP + N2-Formyl-N1-(5-phospho-D-ribosyl)glycinamide + H+ + phosphate  (cytosol)
   Genes: Serratia_fonticola_GS2__.RAST.CDS.4003
   MetaNetX MNXR2552

13. Insosine Kinase, EC 2.7.1.73
   ATP + Inosine => ADP + H+ + IMP  (cytosol)
   Genes: Serratia_fonticola_GS2__.RAST.CDS.2078
   Rhea 21143; KEGG R01131; MetaNetX MNXR100845

Subsystem: Purine synthesis